AGORA2 Actinomyces europaeus ACS 120 V Col10b: Folate metabolism
Organism: Actinomyces europaeus ACS 120 V Col10b
18 reactions and 9 genes.

1. Meso-diaminopimelate D-dehydrogenase, EC 1.4.1.16
   meso-2,6-Diaminoheptanedioate + H2O + NADP+ <=> H+ + L-2-Amino-6-oxopimelate + NADPH + Ammonium  (cytosol)
   Genes: HMPREF9238_RS05985

2. dihydropteroate synthase, EC 2.5.1.15
   2-Amino-4-hydroxy-6-hydroxymethyl-7,8-dihydropteridine + 4-Aminobenzoate => Dihydropteroate + H2O  (cytosol)
   Genes: HMPREF9238_RS04310

3. dihydrofolate synthase, EC 6.3.2.12
   ATP + Dihydropteroate + L-glutamate => ADP + 7,8-Dihydrofolate + H+ + phosphate  (cytosol)
   Genes: HMPREF9238_RS08120 and HMPREF9238_RS08120

4. dihydrofolate reductase, EC 1.5.1.3
   7,8-Dihydrofolate + NADP+ <=> Folate + NADPH  (cytosol)
   Genes: HMPREF9238_RS07745

5. Dihydrofolate Reductase, EC 1.5.1.3
   7,8-Dihydrofolate + H+ + NADPH <=> NADP+ + 5,6,7,8-Tetrahydrofolate  (cytosol)
   Genes: HMPREF9238_RS07745

6. TetrahydrofolateL-glutamate gamma-ligase (ADP-forming), EC 6.3.2.17
   ATP + L-glutamate + 5,6,7,8-Tetrahydrofolate => ADP + H+ + phosphate + Tetrahydrofolyl-[Glu](2)  (cytosol)
   Genes: HMPREF9238_RS08120 and HMPREF9238_RS08120

7. 5-Formethyltetrahydrofolate Cyclo-Ligase, EC 6.3.3.2
   5-formyltetrahydrofolate(2-) + ATP => ADP + 5,10-Methenyltetrahydrofolate + phosphate  (cytosol)
   Genes: HMPREF9238_RS08670

8. Methenyltetrahydrofolate Cyclohydrolase, EC 3.5.4.9
   H2O + 5,10-Methenyltetrahydrofolate <=> 10-Formyltetrahydrofolate + H+  (cytosol)
   Genes: HMPREF9238_RS07290 and HMPREF9238_RS07290

9. Folylpolyglutamate Synthetase (10Fthf), EC 6.3.2.17
   10-Formyltetrahydrofolate + ATP + 4 L-glutamate => 10-formyltetrahydrofolate-[Glu](5) + ADP + 3 H2O + H+ + phosphate  (cytosol)
   Genes: HMPREF9238_RS08120 and HMPREF9238_RS08120

10. formyltetrahydrofolate deformylase, EC 3.5.1.10
   10-Formyltetrahydrofolate + H2O => Formate + H+ + 5,6,7,8-Tetrahydrofolate  (cytosol)
   Genes: HMPREF9238_RS07270

11. Methylenetetrahydrofolate Dehydrogenase (NADP), EC 1.5.1.5
   5,10-Methylenetetrahydrofolate + NADP+ <=> 5,10-Methenyltetrahydrofolate + NADPH  (cytosol)
   Genes: HMPREF9238_RS07290 and HMPREF9238_RS07290

12. 2-amino-4-hydroxy-6-hydroxymethyldihydropteridine diphosphokinase, EC 2.7.6.3
   2-Amino-4-hydroxy-6-hydroxymethyl-7,8-dihydropteridine + ATP => 2-Amino-4-hydroxy-6-hydroxymethyl-7,8-dihydropteridine diphosphate + AMP + H+  (cytosol)
   Genes: HMPREF9238_RS08600

13. dihydropteroate synthase, EC 2.5.1.15
   2-Amino-4-hydroxy-6-hydroxymethyl-7,8-dihydropteridine diphosphate + 4-Aminobenzoate => Dihydropteroate + Diphosphate  (cytosol)
   Genes: HMPREF9238_RS04310

14. methylenetetrahydrofolate reductase NADPH2, EC 1.5.1.20
   5-Methyltetrahydrofolate + NADP+ <=> 2 H+ + 5,10-Methylenetetrahydrofolate + NADPH  (cytosol)

15. GTP 7, 8-8, 9-Dihydrolase, EC 3.5.4.16
   GTP + H2O => Formamidopyrimidine nucleoside triphosphate  (cytosol)
   Genes: HMPREF9238_RS04315

16. Formamidopyrimidine Nucleoside Triphosphate 7, 8-8, 9-Dihydrolase, EC 3.5.4.16
   Formamidopyrimidine nucleoside triphosphate + H2O => 2,5-Diaminopyrimidine nucleoside triphosphate + Formate + H+  (cytosol)
   Genes: HMPREF9238_RS04315

17. GTP 7, 8-8, 9-Dihydrolase, EC 3.5.4.16
   2,5-Diaminopyrimidine nucleoside triphosphate => 2,5-Diamino-6-(5-triphosphoryl-3,4-trihydroxy-2-oxopentyl)- amino-4-oxopyrimidine  (cytosol)
   Genes: HMPREF9238_RS04315

18. 2-Amino-4-Hydroxy-6- (Erythro-1, 2, 3-Trihydroxypropyl) Dihydropteridine Triphosphate 7, 8-8, 9-Dihydrolase, EC 3.5.4.16
   7,8-dihydroneopterin 3-triphosphate(4-) + H2O => 2,5-Diamino-6-(5-triphosphoryl-3,4-trihydroxy-2-oxopentyl)- amino-4-oxopyrimidine  (cytosol)
   Genes: HMPREF9238_RS04315